Organism: Malus domestica

Inferred computationally, by protein orthology, from the curated rice pathway; names of forms and residue numbers follow that pathway's proteins.

Steps (the source gives no order; links and order are inferred where one step's product is used by another):

1. Expression of PRR95
Outputs: Homologues of PRR95
Compartment: nucleoplasm
Where:
  Homologues of PRR95 = any of LOC103439942, LOC103403589, LOC103444349
Next: step 2

2. Expression of CCA1
Outputs: LOC103406243
Compartment: nucleoplasm
Activators (+): CK2 alpha:CK2 beta | PIF3:PHYA
Inhibited by: Homologues of PRR73 | Homologues of PRR95 | Homologues of CHE
Where:
  CK2 alpha:CK2 beta = complex of Homologues of CK2 beta, Homologues of CK2 alpha
  Homologues of CK2 beta = any of LOC103439569, MD01G0140600
  Homologues of CK2 alpha = any of LOC103431621, LOC103403915
  Homologues of PRR73 = any of LOC103446932, LOC114824382, LOC103417716, LOC103433468
  Homologues of CHE = any of TCP7, LOC114821998
  PIF3:PHYA = complex of Ghost homologue of PIF3, Homologues of PfrA
  Homologues of PfrA = any of MD04G0147300, LOC114819970
Next: step 4, step 3

3. Phosphorylation of CCA1
LOC103406243 + ATP => ADP + phosphorylated LOC103406243
Compartment: nucleoplasm
Enzyme or catalyst: CK2 alpha:CK2 beta, protein serine/threonine kinase activity (EC 2.7.11.-)
Next: step 4

4. Expression of PRR1/TOC1
Outputs: Homologues of TOC1
Compartment: nucleoplasm
Inhibited by: LOC103406243
Where:
  Homologues of TOC1 = any of LOC103437843, LOC103455376
Next: step 5, step 6

5. Expression of CHE
Outputs: Homologues of CHE
Compartment: nucleoplasm
Inhibited by: Homologues of TOC1
Next: step 2

6. ubiquitin mediated degradation of TOC1
Inputs: Homologues of TOC1
Compartment: nucleoplasm
Inhibited by: ZTL:GI
Where:
  ZTL:GI = complex of Homologues of ZTL, Ghost homologue of OsGI
  Homologues of ZTL = any of LOC103414826, LOC103453835

7. conversion of active PHYA into inactive PHYA
Homologues of PrA (active) => Homologues of PrA (inactive)
Compartment: cytosol
Where:
  Homologues of PrA = any of MD04G0147300, LOC114819970
Next: step 9, step 8

8. conversion of inactive PHYA into active PHYA
Homologues of PrA (inactive) => Homologues of PrA (active)
Compartment: cytosol
Next: step 9, step 7

9. translocation of PHYA from cytosol to nucleoplasm
Homologues of PrA [cytosol] => Homologues of PfrA [nucleoplasm]

10. conversion of active PHYB into inactive PHYB
Homologues of PrB (active) => Homologues of PrB (inactive)
Compartment: cytosol
Activators (+): Far-red light
Where:
  Homologues of PrB = any of MD16G0135700, LOC103423949, MD16G0135800
  Far-red light = photon
Next: step 12, step 11

11. conversion of inactive PHYB into active PHYB
Homologues of PrB (inactive) => Homologues of PrB (active)
Compartment: cytosol
Activators (+): Red light
Where:
  Red light = photon
Next: step 12, step 10

12. translocation of PHYB from cytosol to nucleoplasm
Homologues of PrB [cytosol] => Homologues of PfrB [nucleoplasm]
Where:
  Homologues of PfrB = any of MD16G0135700, LOC103423949, MD16G0135800

13. Activation of CRY
Outputs: CRY
Compartment: nucleoplasm
Activators (+): Blue light
Where:
  CRY = any of LOC103436481, LOC103453448
  Blue light = photon
Next: step 14

14. Formation of COP1:SPA1 complex
Homologues of COP1 + Homologues of SPA1 => COP1:SPA1
Compartment: nucleoplasm
Inhibited by: CRY
Where:
  Homologues of COP1 = any of MD15G0344200, MD10G0280300, LOC103425753, LOC103428175
  Homologues of SPA1 = any of MD14G0104500, MD07G0119400, LOC103412857, LOC103454633
  COP1:SPA1 = complex of Homologues of COP1, Homologues of SPA1
Next: step 15

15. ubiquitin mediated degradation of HY5
Inputs: HY5
Compartment: nucleoplasm
Inhibited by: COP1:SPA1

Genes (34): HY5, LOC103403589, LOC103403915, LOC103406243, LOC103412857, LOC103414826, LOC103417716, LOC103423949, LOC103425753, LOC103428175, LOC103431621, LOC103433468, LOC103436481, LOC103437843, LOC103439569, LOC103439942, LOC103444349, LOC103446932, LOC103453448, LOC103453835, LOC103454633, LOC103455376, LOC114819970, LOC114821998, LOC114824382, MD01G0140600, MD04G0147300, MD07G0119400, MD10G0280300, MD14G0104500, MD15G0344200, MD16G0135700, MD16G0135800, TCP7

Name of the pathway: Circadian rhythm
Plant Reactome R-MDO-8933811; GO: circadian rhythm (GO:0007623)